AGORA2 Lactobacillus murinus ERR2221126: Glycolysis/gluconeogenesis
Organism: Lactobacillus murinus ERR2221126
29 reactions and 29 genes.
Reactions are grouped by the subsystem they have in other AGORA2 strains.

1. 6-phospho-beta-glucosidase, EC 3.2.1.86
   Water + Salicin 6-phosphate -> 2-(Hydroxymethyl)phenol + D-Glucose 6-phosphate  (cytoplasm)
   Genes: ERR2221126.contigs.RAST.CDS.1837 or ERR2221126.contigs.RAST.CDS.1746 or ERR2221126.contigs.RAST.CDS.277

2. alpha-D-Glucose 6-phosphate ketol-isomerase, EC 5.3.1.9
   D-Glucose 6-phosphate <-> beta-D-glucose 6-phosphate  (cytoplasm)
   Genes: ERR2221126.contigs.RAST.CDS.247

3. beta-D-Glucose 6-phosphate ketol-isomerase, EC 5.3.1.9
   beta-D-glucose 6-phosphate <-> D-Fructose 6-phosphate  (cytoplasm)
   Genes: ERR2221126.contigs.RAST.CDS.247

4. Phosphofructokinase, EC 2.7.1.11
   ATP + D-Fructose 6-phosphate -> ADP + D-Fructose 1,6-bisphosphate + proton  (cytoplasm)
   Genes: ERR2221126.contigs.RAST.CDS.180

5. Fructose-Bisphosphate Aldolase, EC 4.1.2.13
   D-Fructose 1,6-bisphosphate <-> Dihydroxyacetone phosphate + Glyceraldehyde 3-phosphate  (cytoplasm)
   Genes: ERR2221126.contigs.RAST.CDS.672

6. Triose-Phosphate Isomerase, EC 5.3.1.1
   Dihydroxyacetone phosphate <-> Glyceraldehyde 3-phosphate  (cytoplasm)
   Genes: ERR2221126.contigs.RAST.CDS.1898

7. Glyceraldehyde-3-Phosphate Dehydrogenase, EC 1.2.1.12, 1.2.1.59
   Glyceraldehyde 3-phosphate + Nicotinamide adenine dinucleotide + hydrogenphosphate <-> 3-Phospho-D-glyceroyl phosphate + proton + Nicotinamide adenine dinucleotide - reduced  (cytoplasm)
   Genes: ERR2221126.contigs.RAST.CDS.1896

8. Phosphoglycerate Kinase, EC 2.7.2.3
   3-Phospho-D-glycerate + ATP <-> 3-Phospho-D-glyceroyl phosphate + ADP  (cytoplasm)
   Genes: ERR2221126.contigs.RAST.CDS.1897

9. Glucose-6-Phosphate Isomerase, EC 5.3.1.9
   D-Glucose 6-phosphate <-> D-Fructose 6-phosphate  (cytoplasm)
   Genes: ERR2221126.contigs.RAST.CDS.247

10. phosphoglucomutase, EC 5.4.2.2
   beta D-Glucose 1-phosphate <-> beta-D-glucose 6-phosphate  (cytoplasm)
   Genes: ERR2221126.contigs.RAST.CDS.1803

11. Phosphoglucomutase, EC 5.4.2.2, 5.4.2.5, 5.4.2.8
   D-Glucose 1-phosphate <-> D-Glucose 6-phosphate  (cytoplasm)

12. Salicin 6 phosphate glucohydrolase, EC 3.2.1.86
   Water + Salicin 6-phosphate -> 2-(Hydroxymethyl)phenol + beta-D-glucose 6-phosphate  (cytoplasm)
   Genes: ERR2221126.contigs.RAST.CDS.1837 or ERR2221126.contigs.RAST.CDS.277 or ERR2221126.contigs.RAST.CDS.1746

13. Arbutin 6-phosphate glucohydrolase, EC 3.2.1.86
   Arbutin 6-phosphate + Water -> D-Glucose 6-phosphate + Hydroquinone  (cytoplasm)
   Genes: ERR2221126.contigs.RAST.CDS.277 or ERR2221126.contigs.RAST.CDS.1746 or ERR2221126.contigs.RAST.CDS.1837

14. Arbutin 6-phosphate glucohydrolase, EC 3.2.1.86
   Arbutin 6-phosphate + Water -> beta-D-glucose 6-phosphate + Hydroquinone  (cytoplasm)
   Genes: ERR2221126.contigs.RAST.CDS.1746 or ERR2221126.contigs.RAST.CDS.277 or ERR2221126.contigs.RAST.CDS.1837

15. Acetyl Coenzyme A Synthetase, EC 6.2.1.1
   Acetate + ATP + Coenzyme A -> Acetyl-CoA + AMP + Diphosphate  (cytoplasm)

16. pyruvate dehydrogenase (dihydrolipoamide) reversible, EC 2.3.1.12
   S-Acetyldihydrolipoamide + Coenzyme A <-> Acetyl-CoA + dihydrolipoamide  (cytoplasm)
   Genes: ERR2221126.contigs.RAST.CDS.1615

17. pyruvate dehydrogenase (dihydrolipoamide dehydrogenase), EC 1.8.1.4
   dihydrolipoamide + Nicotinamide adenine dinucleotide -> proton + lipoamide + Nicotinamide adenine dinucleotide - reduced  (cytoplasm)
   Genes: ERR2221126.contigs.RAST.CDS.1614 or ERR2221126.contigs.RAST.CDS.411

18. alcohol dehydrogenase (ethanol), EC 1.1.1.1, 1.1.1.71
   Ethanol + Nicotinamide adenine dinucleotide <-> Acetaldehyde + proton + Nicotinamide adenine dinucleotide - reduced  (cytoplasm)
   Genes: ERR2221126.contigs.RAST.CDS.741 or ERR2221126.contigs.RAST.CDS.1425 or ERR2221126.contigs.RAST.CDS.1681 or ERR2221126.contigs.RAST.CDS.434 or ERR2221126.contigs.RAST.CDS.1221

19. 6-phospho-beta-glucosidase, EC 3.2.1.86
   6-Phospho-beta-D-glucosyl-(1,4)-D-glucose + Water -> D-Glucose 6-phosphate + D-glucose  (cytoplasm)
   Genes: ERR2221126.contigs.RAST.CDS.1837 or ERR2221126.contigs.RAST.CDS.277 or ERR2221126.contigs.RAST.CDS.1746

20. aldose 1-epimerase (glucose), reversible, EC 5.1.3.3
   beta D-glucose <-> D-glucose  (cytoplasm)
   Genes: ERR2221126.contigs.RAST.CDS.1576

21. Hexokinase (D-Glucose:ATP), EC 2.7.1.1, 2.7.1.2
   ATP + D-glucose -> ADP + D-Glucose 6-phosphate + proton  (cytoplasm)
   Genes: ERR2221126.contigs.RAST.CDS.1694

22. Enolase, EC 4.2.1.11
   D-Glycerate 2-phosphate <-> Water + Phosphoenolpyruvate  (cytoplasm)
   Genes: ERR2221126.contigs.RAST.CDS.1899

23. Pyruvate Kinase, EC 2.7.1.40
   ADP + proton + Phosphoenolpyruvate -> ATP + Pyruvate  (cytoplasm)
   Genes: ERR2221126.contigs.RAST.CDS.181

24. L-Lactate Dehydrogenase, EC 1.1.1.27
   L-lactate + Nicotinamide adenine dinucleotide <-> proton + Nicotinamide adenine dinucleotide - reduced + Pyruvate  (cytoplasm)
   Genes: ERR2221126.contigs.RAST.CDS.1153 or ERR2221126.contigs.RAST.CDS.1360 or ERR2221126.contigs.RAST.CDS.1985

25. fructose-1-phosphate kinase, EC 2.7.1.56
   ATP + D-Fructose 1-phosphate -> ADP + D-Fructose 1,6-bisphosphate + proton  (cytoplasm)
   Genes: unknown gene and ERR2221126.contigs.RAST.CDS.384

26. glucose-1-phosphate adenylyltransferase, EC 2.7.7.27
   ATP + D-Glucose 1-phosphate + proton -> ADP alpha-D-glucoside(2-) + Diphosphate  (cytoplasm)
   Genes: ERR2221126.contigs.RAST.CDS.682 and ERR2221126.contigs.RAST.CDS.683

27. ATPD-glucose 6-phosphotransferase, EC 2.7.1.1
   ATP + beta D-glucose -> ADP + beta-D-glucose 6-phosphate + proton  (cytoplasm)
   Genes: ERR2221126.contigs.RAST.CDS.1694

28. Phosphofructokinase, EC 2.7.1.11
   ATP + D-Tagatose 6-phosphate -> ADP + proton + D-Tagatose 1,6-biphosphate  (cytoplasm)
   Genes: (unknown gene and ERR2221126.contigs.RAST.CDS.384) or ERR2221126.contigs.RAST.CDS.180

29. Phosphoglycerate Mutase, EC 5.4.2.1, 5.4.2.11, 5.4.2.12
   D-Glycerate 2-phosphate <-> 3-Phospho-D-glycerate  (cytoplasm)
   Genes: ERR2221126.contigs.RAST.CDS.1579

Genes: ERR2221126.contigs.RAST.CDS.1837, ERR2221126.contigs.RAST.CDS.1746, ERR2221126.contigs.RAST.CDS.277, ERR2221126.contigs.RAST.CDS.741, ERR2221126.contigs.RAST.CDS.1425, ERR2221126.contigs.RAST.CDS.1681, ERR2221126.contigs.RAST.CDS.434, ERR2221126.contigs.RAST.CDS.1221, ERR2221126.contigs.RAST.CDS.1899, ERR2221126.contigs.RAST.CDS.672, ERR2221126.contigs.RAST.CDS.384, ERR2221126.contigs.RAST.CDS.247, ERR2221126.contigs.RAST.CDS.1576, ERR2221126.contigs.RAST.CDS.1896, ERR2221126.contigs.RAST.CDS.682, ERR2221126.contigs.RAST.CDS.683, ERR2221126.contigs.RAST.CDS.1694, ERR2221126.contigs.RAST.CDS.1153, ERR2221126.contigs.RAST.CDS.1360, ERR2221126.contigs.RAST.CDS.1985, ERR2221126.contigs.RAST.CDS.1615, ERR2221126.contigs.RAST.CDS.1614, ERR2221126.contigs.RAST.CDS.411, ERR2221126.contigs.RAST.CDS.180, ERR2221126.contigs.RAST.CDS.1897, ERR2221126.contigs.RAST.CDS.1579, ERR2221126.contigs.RAST.CDS.1803, ERR2221126.contigs.RAST.CDS.181, ERR2221126.contigs.RAST.CDS.1898